# DNA damage response > homologous recombination repair (HR) > repair factor (MDC1)

Organism: Zoysia japonica ssp. nagirizaki
Source: MapMan bin assignment (PLAZA 5.0)

Genes assigned to this bin (1):
- Zjn_sc00016.1.g04400.1.am.mkhc

Identifier: 14.3.5
Parent bin: DNA damage response > homologous recombination repair (HR)
